Organism: Sphingomonas gellani. Proteins placed by automatic annotation (unreviewed entries).

Other members. Genes: SAMN05192583_2375 (A0A1H8F0E4)

Pathway: GDP-alpha-D-mannose biosynthesis (nucleotide-sugar biosynthesis) in Sphingomonas gellani.
